Escherichia coli M160133

Carbohydrate-active enzymes of this genome, by CAZy family (locus or protein name [GenBank protein]).
Taxonomy ID: 562
Lineage: cellular organisms; Bacteria; Pseudomonadati; Pseudomonadota; Gammaproteobacteria; Enterobacterales; Enterobacteriaceae; Escherichia
Glycoside Hydrolases (GH) in 47 proteins; GlycosylTransferases (GT) in 42 proteins; Carbohydrate Esterases (CE) in 6 proteins; Carbohydrate-Binding Modules (CBM) in 8 proteins

GH1
  CE141_05000 [ASI15209.1]
  CE141_05835 [ASI18826.1]
GH2
  CE141_19200 (LacZ) [ASI17770.1]
  CE141_03660 [ASI14969.1]
GH3
  CE141_14690 [ASI16943.1]
  CE141_08770 [ASI15891.1]
GH4
  CE141_11335 [ASI16335.1]
  CE141_22380 [ASI18339.1]
  CE141_00105 [ASI14325.1]
GH8
  CE141_01275 [ASI14529.1]
GH13
  CE141_13440 [ASI16718.1]
  CE141_01010 [ASI14483.1]
  CE141_10250 [ASI16139.1]
  CE141_21725 (TreC) [ASI18220.1]
GH23
  CE141_21010 [ASI18096.1]
  CE141_06600 [ASI15483.1]
  CE141_04645 [ASI15146.1]
  CE141_14310 (EmtA) [ASI16871.1]
  CE141_22935 [ASI18443.1]
GH23+CBM50+CBM50
  CE141_19820 [ASI17880.1]
GH24
  CE141_13105 [ASI16659.1]
  CE141_18025 [ASI17548.1]
GH25
  CE141_08925 [ASI15919.1]
GH31
  CE141_00325 [ASI14361.1]
  CE141_23895 [ASI18609.1]
  CE141_16400 [ASI17258.1]
GH37
  CE141_01350 (TreF) [ASI14542.1]
  CE141_14265 (TreA) [ASI16862.1]
GH63
  CE141_03640 [ASI14965.1]
GH65
  CE141_13405 [ASI16711.1]
GH73
  CE141_14830 (FlgJ) [ASI16971.1]
GH77
  CE141_01955 [ASI14658.1]
GH102
  CE141_05335 [ASI15260.1]
GH103
  CE141_05910 [ASI15367.1]
GH104
  CE141_15825 [ASI17152.1]
  CE141_09575 [ASI16040.1]
GH127
  CE141_00935 [ASI14468.1]
GH186
  CE141_14990 (MdoG) [ASI18907.1]
  CE141_12795 (MdoD) [ASI16601.1]
GHnc
  CE141_25720 [ASI19122.1]
  CE141_27035 [ASI19341.1]
  CE141_01015 [ASI14484.1]
  CE141_14740 [ASI16953.1]
GT1
  CE141_26530 [ASI19271.1]
GT2
  CE141_15110 [ASI17022.1]
  CE141_00730 [ASI14434.1]
  CE141_01265 (BcsA) [ASI14527.1]
  CE141_19115 [ASI17757.1]
  CE141_14985 [ASI17002.1]
  CE141_09150 [ASI15961.1]
  CE141_09235 [ASI15978.1]
  CE141_09130 [ASI15957.1]
  CE141_08080 [ASI15761.1]
GT4
  CE141_09265 [ASI15984.1]
  CE141_00665 [ASI14421.1]
  CE141_07135 [ASI15586.1]
  CE141_09140 (WcaC) [ASI15959.1]
  CE141_09205 (WcaL) [ASI15972.1]
  CE141_09175 (WcaI) [ASI15966.1]
GT5
  CE141_01885 [ASI14644.1]
GT8
  CE141_00680 [ASI14424.1]
  CE141_00675 [ASI14423.1]
  CE141_00690 [ASI14426.1]
GT9
  CE141_00660 [ASI14420.1]
  CE141_00710 [ASI14430.1]
  CE141_00705 [ASI14429.1]
GT19
  CE141_19970 [ASI17903.1]
GT20
  CE141_10460 [ASI16176.1]
GT25
  CE141_00695 [ASI14427.1]
GT26
  CE141_24425 [ASI18700.1]
GT28
  CE141_20460 (MurG) [ASI17992.1]
GT30
  CE141_00655 [ASI14419.1]
GT35
  CE141_01890 [ASI14645.1]
  CE141_01950 [ASI14657.1]
GT51
  CE141_02085 [ASI14682.1]
  CE141_20140 (MrcB) [ASI17934.1]
  CE141_06800 [ASI15522.1]
  CE141_03005 [ASI14850.1]
GT56
  CE141_24435 [ASI18702.1]
GT83
  CE141_08065 [ASI15758.1]
GT107+GT107
  CE141_04380 [ASI15104.1]
GT119
  CE141_20465 [ASI17993.1]
  CE141_17435 [ASI17439.1]
GT120
  CE141_24430 [ASI18701.1]
GT121
  CE141_00700 [ASI14428.1]
CE4+GH153
  CE141_15105 (PgaB) [ASI17021.1]
CE8
  CE141_16665 [ASI17308.1]
CE9
  CE141_03350 (NagA) [ASI14913.1]
  CE141_17230 [ASI17407.1]
CE11
  CE141_20430 [ASI17986.1]
CEnc
  CE141_21455 [ASI18176.1]
CBM34+GH13
  CE141_18915 [ASI17719.1]
CBM48+GH13
  CE141_01875 (GlgX) [ASI14642.1]
  CE141_01870 (GlgB) [ASI14641.1]
CBM50
  CE141_05690 (NlpD) [ASI15330.1]
  CE141_10665 [ASI16212.1]
  CE141_05125 [ASI15226.1]
  CE141_06105 [ASI15401.1]